Organism: Flavobacterium indicum GPTSA100-9 = DSM 17447. Proteins placed by automatic annotation (unreviewed entries).

Member: dTDP-4-dehydrorhamnose 3,5-epimerase (EC 5.1.3.13). Genes: rmlC (KQS_13875, H8XS88)
  dTDP-4-dehydro-6-deoxy-alpha-D-glucose = dTDP-4-dehydro-beta-L-rhamnose [RHEA:16969]
Member: dTDP-4-dehydrorhamnose reductase (EC 1.1.1.133). Genes: rmlD (KQS_13870, H8XS87)
  dTDP-beta-L-rhamnose + NADP(+) = dTDP-4-dehydro-beta-L-rhamnose + NADPH + H(+) [RHEA:21796]

Pathway: dTDP-L-rhamnose biosynthesis (carbohydrate biosynthesis) in Flavobacterium indicum GPTSA100-9 = DSM 17447.
